# Viral life cycle - HIV-1 - Bifidobacterium adolescentis ATCC 15703
KEGG pathway bad03250
Organism: Bifidobacterium adolescentis ATCC 15703 (Prokaryotes > Bacteria > Actinomycetota > Bifidobacterium)
Projected from a reference pathway through KEGG orthologs, so not all of it need apply to this organism.
Class: Genetic Information Processing > Information processing in viruses

## Genes
* BAD_1001: peptidyl-prolyl cis-trans isomerase [K03767; EC 5.2.1.8]
